Polypeptide chain elongation in Salinisphaera orenii subsp. orenii MK-B5

Class: Protein biosynthesis. Proteins placed by automatic annotation (unreviewed entries).

Other members. Genes: efp (SAOR_08510, A0A423PP51)
